MapMan bin: Protein modification > N-linked glycosylation > complex N-glycan maturation > beta-1,3-galactosyltransferase
Species: Arabidopsis thaliana
Database: MapMan bin assignment (Mercator4 X4, Ensembl Plants 39)
Identifier: 18.1.6.9
Parent bin: Protein modification > N-linked glycosylation > complex N-glycan maturation

Genes assigned to this bin (1):
- GALT1 (galactosyltransferase1)
